Protoheme biosynthesis in Nostoc commune NIES-4072

Class: Porphyrin-containing compound metabolism. Proteins placed by automatic annotation (unreviewed entries).

Sub-pathway: protoheme from protoporphyrin-IX
Step 1 of 1: protoporphyrin ferrochelatase (EC 4.98.1.1); coproporphyrin ferrochelatase (EC 4.99.1.9). Genes: hemH (NIES4072_14050, A0A2R5FQ39)
  heme b + 2 H(+) = protoporphyrin IX + Fe(2+) [RHEA:22584]
  Fe-coproporphyrin III + 2 H(+) = coproporphyrin III + Fe(2+) [RHEA:49572]

Not placed at a step:
Member: coproporphyrin ferrochelatase (EC 4.99.1.9). Genes: NIES4072_47020 (A0A2R5FQI2)
  Fe-coproporphyrin III + 2 H(+) = coproporphyrin III + Fe(2+) [RHEA:49572]
